Polypeptide chain elongation in Paraburkholderia lycopersici

Class: Protein biosynthesis. Proteins placed by automatic annotation (unreviewed entries).

Other members. Genes: efp (SAMN05421548_12192, A0A1G6VPS8)
